Pyruvate metabolism in Mogibacterium diversum
Subsystem of 114527.3 (emmamglass/ProbioticsAndWomensHealth), a genome-scale metabolic model of Mogibacterium diversum. It holds 7 reactions and 10 genes.
The model file names no subsystems; reactions are grouped by the subsystem or pathway that their identifiers have in BiGG, VMH, KEGG or MetaCyc, so a group may be only a fragment of its pathway.
The model names genes by KEGG entries, such as mdv:C5Q96_01545. These are probably homologs, not this organism's own genes.

1. (R)-S-Lactoylglutathione methylglyoxal-lyase (isomerizing), EC 4.4.1.5
   (R)-S-Lactoylglutathione <=> 2-Oxopropanal + GSH  (cytosol)
   Genes: mdv:C5Q96_01545

2. Glyoxalase Ii, EC 3.1.2.6
   H2O + (R)-S-Lactoylglutathione <=> GSH + H+ + D-Lactate  (cytosol)
   Genes: mdv:C5Q96_02730 or bpsi:IX83_06805 or asul:DFR86_10350 or mzi:HWN40_05310

3. D-Lactate Dehydrogenase, EC 1.1.1.28
   D-Lactate + NAD <=> NADH + Pyruvate + H+  (cytosol)
   Genes: cac:CA_C2691

4. Pyruvate Formate Lyase, EC 2.3.1.54
   CoA + Pyruvate <=> Acetyl-CoA + Formate  (cytosol)
   Genes: cbn:CbC4_2142

5. 'malic' enzyme, EC 1.1.1.38, 1.1.1.39
   L-Malate + NAD <=> NADH + CO2 + Pyruvate  (cytosol)
   Genes: cac:CA_C1589

6. Ppdk, EC 2.7.9.1
   ATP + Phosphate + Pyruvate => PPi + AMP + Phosphoenolpyruvate + 2 H+  (cytosol)
   Genes: mdv:C5Q96_03580

7. Acylphosphatase, EC 3.6.1.7
   Acetylphosphate + H2O => Acetate + Phosphate + H+  (cytosol)
   Genes: scoh:BZ166_11310